# Pyrimidine metabolism - Prevotella bivia
KEGG pathway pbiv00240
Organism: Prevotella bivia (Prokaryotes > Bacteria > Bacteroidota > Prevotella)
Genes are placed on KEGG's reference pathway by orthology. The organism may not use every step.
Class: Metabolism > Nucleotide metabolism

De novo pyrimidine biosynthesis, glutamine (+ PRPP) => UMP (module M00051, complete in this genome)
1. L-Glutamine => Carbamoyl phosphate. 2 ATP + L-Glutamine + HCO3- + H2O <=> 2 ADP + Orthophosphate + L-Glutamate + Carbamoyl phosphate (R00575, EC 6.3.5.5). Catalysed by carbamoyl-phosphate synthase large subunit: QP022_01230, carB (QP022_07380); carbamoyl-phosphate synthase small subunit: carA (QP022_07385).
2. Carbamoyl phosphate => N-Carbamoyl-L-aspartate. Carbamoyl phosphate + L-Aspartate <=> Orthophosphate + N-Carbamoyl-L-aspartate (R01397, EC 2.1.3.2). Catalysed by aspartate carbamoyltransferase catalytic subunit: pyrB (QP022_00870); aspartate carbamoyltransferase regulatory subunit: pyrI (QP022_00875).
3. N-Carbamoyl-L-aspartate <=> (S)-Dihydroorotate. (S)-Dihydroorotate + H2O <=> N-Carbamoyl-L-aspartate (R01993, EC 3.5.2.3). Catalysed by dihydroorotase: QP022_01580.
4. (S)-Dihydroorotate <=> Orotate. (S)-Dihydroorotate + NAD+ <=> Orotate + H+ + NADH (R01869, EC 1.3.1.14). Catalysed by dihydroorotate dehydrogenase electron transfer subunit: QP022_05200; dihydroorotate dehydrogenase (NAD+) catalytic subunit: QP022_05205.
5. Orotate + 5-Phospho-alpha-D-ribose 1-diphosphate <=> Orotidine 5'-phosphate. Orotidine 5'-phosphate + Diphosphate <=> Orotate + 5-Phospho-alpha-D-ribose 1-diphosphate (R01870, EC 2.4.2.10). Catalysed by orotate phosphoribosyltransferase: pyrE (QP022_03885).
6. Orotidine 5'-phosphate => UMP. Orotidine 5'-phosphate <=> UMP + CO2 (R00965, EC 4.1.1.23). Catalysed by orotidine-5'-phosphate decarboxylase: pyrF (QP022_07550).

Pyrimidine ribonucleotide biosynthesis, UMP => UDP/UTP,CDP/CTP (module M00052, partly present)
1. UMP <=> UDP. ATP + UMP <=> ADP + UDP (R00158, EC 2.7.4.22). Catalysed by uridylate kinase: pyrH (QP022_10235).
2. UDP <=> UTP. Reaction R00156. No gene is listed for this step.
3. UTP => CTP. ATP + UTP + Ammonia <=> ADP + Orthophosphate + CTP (R00571, EC 6.3.4.2). Catalysed by CTP synthase: QP022_05790. Alternatively: ATP + UTP + L-Glutamine + H2O <=> ADP + Orthophosphate + CTP + L-Glutamate (R00573, EC 6.3.4.2). Catalysed by CTP synthase: QP022_05790.
4. CTP <=> CDP. Reaction R00570. No gene is listed for this step.

Pyrimidine deoxyribonucleotide biosynthesis, UDP => dTTP (module M00938, partly present)
1. UDP => dUDP. dUDP + Thioredoxin disulfide + H2O <=> Thioredoxin + UDP (R02018, EC 1.17.4.1). Catalysed by ribonucleoside-diphosphate reductase alpha chain: QP022_10515, QP022_04045; ribonucleoside-diphosphate reductase beta chain: QP022_04040.
2. dUDP <=> dUTP. Reaction R02331. No gene is listed for this step.
3. dUTP => dUMP. dUTP + H2O <=> dUMP + Diphosphate (R02100, EC 3.6.1.23). Catalysed by dUTP diphosphatase: dut (QP022_04200).
4. dUMP => dTMP. dUMP + 5,10-Methylenetetrahydrofolate <=> Dihydrofolate + dTMP (R02101, EC 2.1.1.45). Catalysed by thymidylate synthase: QP022_00560.
5. dTMP => dTDP. Reaction R02094. No gene is listed for this step.
6. dTDP <=> dTTP. Reaction R02093. No gene is listed for this step.

Further reactions
Uracil => UMP. UMP + Diphosphate <=> Uracil + 5-Phospho-alpha-D-ribose 1-diphosphate (R00966, EC 2.4.2.9). Catalysed by uracil phosphoribosyltransferase: upp (QP022_03365).
UMP => Uridine. UMP + H2O <=> Uridine + Orthophosphate (R00963, EC 3.1.3.5). Catalysed by 5'-nucleotidase: QP022_01635; 5'/3'-nucleotidase: surE (QP022_01520).
Uridine => UMP. ATP + Uridine <=> ADP + UMP (R00964, EC 2.7.1.48). Catalysed by uridine kinase: QP022_03390, udk (QP022_05025).
Uridine => UMP. UTP + Uridine <=> UDP + UMP (R00967). Catalysed by uridine kinase: QP022_03390, udk.
Uridine => UMP. GTP + Uridine <=> GDP + UMP (R00968, EC 2.7.1.48). Catalysed by uridine kinase: QP022_03390, udk.
Uridine => UMP. ITP + Uridine <=> IDP + UMP (R00970). Catalysed by uridine kinase: QP022_03390, udk.
Uridine <=> Uracil. Uridine + Orthophosphate <=> Uracil + alpha-D-Ribose 1-phosphate (R01876, EC 2.4.2.3). Catalysed by uridine phosphorylase: QP022_07490.
Uridine => UMP. dGTP + Uridine <=> dGDP + UMP (R01880). Catalysed by uridine kinase: QP022_03390, udk.
Uridine => UMP. dTTP + Uridine <=> dTDP + UMP (R02097). Catalysed by uridine kinase: QP022_03390, udk.
Uridine => UMP. dCTP + Uridine <=> dCDP + UMP (R02327). Catalysed by uridine kinase: QP022_03390, udk.
Uridine => UMP. dUTP + Uridine <=> dUDP + UMP (R02332). Catalysed by uridine kinase: QP022_03390, udk.
dUMP => Deoxyuridine. dUMP + H2O <=> Deoxyuridine + Orthophosphate (R02102, EC 3.1.3.5). Catalysed by 5'-nucleotidase: QP022_01635; 5'/3'-nucleotidase: surE.
Deoxyuridine => dUMP. ATP + Deoxyuridine <=> ADP + dUMP (R02099, EC 2.7.1.21). Catalysed by thymidine kinase: QP022_09055.
Deoxyuridine <=> Uracil. Deoxyuridine + Orthophosphate <=> Uracil + 2-Deoxy-D-ribose 1-phosphate (R02484, EC 2.4.2.3). Catalysed by uridine phosphorylase: QP022_07490.
dTMP => Thymidine. dTMP + H2O <=> Thymidine + Orthophosphate (R01569, EC 3.1.3.5). Catalysed by 5'-nucleotidase: QP022_01635; 5'/3'-nucleotidase: surE.
Thymidine => dTMP. ATP + Thymidine <=> ADP + dTMP (R01567, EC 2.7.1.21). Catalysed by thymidine kinase: QP022_09055.
dTTP => dTMP. dTTP + H2O <=> dTMP + Diphosphate (R11323, EC 3.6.1.-). Catalysed by nucleoside triphosphate pyrophosphatase: QP022_06250.
UTP => UMP. UTP + H2O <=> UMP + Diphosphate (R00662, EC 3.6.1.-). Catalysed by nucleoside triphosphate pyrophosphatase: QP022_06250.
UTP => dUTP. UTP + Formate <=> dUTP + CO2 + H2O (R11635, EC 1.1.98.6). Catalysed by ribonucleoside-triphosphate reductase (formate): nrdD (QP022_06835).
CTP => CMP. CTP + H2O <=> CMP + Diphosphate (R00515, EC 3.6.1.-). Catalysed by nucleoside triphosphate pyrophosphatase: QP022_06250.
Cytidine => CMP. ATP + Cytidine <=> ADP + CMP (R00513, EC 2.7.1.48). Catalysed by uridine kinase: QP022_03390, udk.
CMP => Cytidine. CMP + H2O <=> Cytidine + Orthophosphate (R00511, EC 3.1.3.5). Catalysed by 5'-nucleotidase: QP022_01635; 5'/3'-nucleotidase: surE.
Cytidine => CMP. UTP + Cytidine <=> UDP + CMP (R00516). Catalysed by uridine kinase: QP022_03390, udk.
CMP <=> CDP. ATP + CMP <=> ADP + CDP (R00512, EC 2.7.4.25). Catalysed by CMP/dCMP kinase: cmk (QP022_06425).
CDP => dCDP. dCDP + Thioredoxin disulfide + H2O <=> Thioredoxin + CDP (R02024, EC 1.17.4.1). Catalysed by ribonucleoside-diphosphate reductase alpha chain: QP022_10515, QP022_04045; ribonucleoside-diphosphate reductase beta chain: QP022_04040.
dCMP => dUMP. dCMP + H2O <=> dUMP + Ammonia (R01663, EC 3.5.4.12). Catalysed by dCMP deaminase: QP022_07745.
dCMP => Deoxycytidine. dCMP + H2O <=> Deoxycytidine + Orthophosphate (R01664, EC 3.1.3.5). Catalysed by 5'-nucleotidase: QP022_01635; 5'/3'-nucleotidase: surE.
Deoxycytidine => dCMP. ATP + Deoxycytidine <=> ADP + dCMP (R01666, EC 2.7.1.74). Catalysed by deoxyadenosine/deoxycytidine kinase: QP022_09530, QP022_09535.
dCMP <=> dCDP. ATP + dCMP <=> ADP + dCDP (R01665, EC 2.7.4.25). Catalysed by CMP/dCMP kinase: cmk.
Deoxycytidine => Deoxyuridine. Deoxycytidine + H2O <=> Deoxyuridine + Ammonia (R02485, EC 3.5.4.5). Catalysed by cytidine deaminase: QP022_03300.
Cytidine => CMP. GTP + Cytidine <=> GDP + CMP (R00517, EC 2.7.1.48). Catalysed by uridine kinase: QP022_03390, udk.
Cytidine => CMP. dATP + Cytidine <=> dADP + CMP (R01548). Catalysed by uridine kinase: QP022_03390, udk.
Cytidine => Uridine. Cytidine + H2O <=> Uridine + Ammonia (R01878, EC 3.5.4.5). Catalysed by cytidine deaminase: QP022_03300.
Cytidine => CMP. dGTP + Cytidine <=> dGDP + CMP (R02091). Catalysed by uridine kinase: QP022_03390, udk.
Cytidine => CMP. dCTP + Cytidine <=> dCDP + CMP (R02371). Catalysed by uridine kinase: QP022_03390, udk.
Cytidine => CMP. dUTP + Cytidine <=> dUDP + CMP (R02372). Catalysed by uridine kinase: QP022_03390, udk.
CTP => dCTP. CTP + Formate <=> dCTP + CO2 + H2O (R11636, EC 1.1.98.6). Catalysed by ribonucleoside-triphosphate reductase (formate): nrdD.
2',3'-Cyclic UMP => 3'-UMP. 2',3'-Cyclic UMP + H2O <=> 3'-UMP (R03538, EC 3.1.4.16). Catalysed by 2',3'-cyclic-nucleotide 2'-phosphodiesterase / 3'-nucleotidase: QP022_06340.
3'-UMP => Uridine. 3'-UMP + H2O <=> Uridine + Orthophosphate (R01877, EC 3.1.3.6). Catalysed by 2',3'-cyclic-nucleotide 2'-phosphodiesterase / 3'-nucleotidase: QP022_06340; 5'/3'-nucleotidase: surE.
2',3'-Cyclic CMP => 3'-CMP. 2',3'-Cyclic CMP + H2O <=> 3'-CMP (R03929, EC 3.1.4.16). Catalysed by 2',3'-cyclic-nucleotide 2'-phosphodiesterase / 3'-nucleotidase: QP022_06340.
3'-CMP => Cytidine. 3'-CMP + H2O <=> Cytidine + Orthophosphate (R02370, EC 3.1.3.6). Catalysed by 2',3'-cyclic-nucleotide 2'-phosphodiesterase / 3'-nucleotidase: QP022_06340; 5'/3'-nucleotidase: surE.

Modules complete in this genome
De novo pyrimidine biosynthesis, glutamine (+ PRPP) => UMP (M00051)
